Pathway: Glyoxylate and dicarboxylate metabolism - Treponema parvum
KEGG pathway tpav00630
Organism: Treponema parvum (Prokaryotes > Bacteria > Spirochaetota > Treponema)
The steps and any description are KEGG's general ones. This genome's genes are matched to them by orthology.
Class: Metabolism > Carbohydrate metabolism

[Reactions]
* 2-Phosphoglycolate => Glycolate. 2-Phosphoglycolate + H2O <=> Glycolate + Orthophosphate (R01334, EC 3.1.3.18). Catalysed by phosphoglycolate phosphatase: HRQ91_11180.
* Glycine => L-Serine. 5,10-Methylenetetrahydrofolate + Glycine + H2O <=> Tetrahydrofolate + L-Serine (R00945, EC 2.1.2.1). Catalysed by glycine hydroxymethyltransferase: HRQ91_09825.
* Acetyl-CoA + Oxaloacetate <=> Citrate. Citrate + CoA <=> Acetyl-CoA + H2O + Oxaloacetate (R00351, EC 2.3.3.1). Catalysed by citrate synthase: HRQ91_08345.
* Citrate <=> cis-Aconitate. Citrate <=> cis-Aconitate + H2O (R01325, EC 4.2.1.3). Catalysed by aconitate hydratase: HRQ91_08105.
* cis-Aconitate <=> Isocitrate. Isocitrate <=> cis-Aconitate + H2O (R01900, EC 4.2.1.3). Catalysed by aconitate hydratase: HRQ91_08105.
* L-Glutamate => L-Glutamine. ATP + L-Glutamate + Ammonia <=> ADP + Orthophosphate + L-Glutamine (R00253, EC 6.3.1.2). Catalysed by glutamine synthetase: HRQ91_10695.
* D-Glycerate <=> 2-Hydroxy-3-oxopropanoate. D-Glycerate + NAD+ <=> 2-Hydroxy-3-oxopropanoate + NADH + H+ (R01745, EC 1.1.1.60). Catalysed by 2-hydroxy-3-oxopropionate reductase: garR (HRQ91_11170).
* D-Glycerate <=> 2-Hydroxy-3-oxopropanoate. D-Glycerate + NADP+ <=> 2-Hydroxy-3-oxopropanoate + NADPH + H+ (R01747, EC 1.1.1.60). Catalysed by 2-hydroxy-3-oxopropionate reductase: garR.
* D-Glycerate => 2-Phospho-D-glycerate. D-Glycerate + ATP <=> 2-Phospho-D-glycerate + ADP (R08572, EC 2.7.1.165). Catalysed by glycerate 2-kinase: HRQ91_03085.
* Acetate => Acetyl-CoA. ATP + Acetate + CoA <=> AMP + Diphosphate + Acetyl-CoA (R00235, EC 6.2.1.1). Catalysed by acetyl-CoA synthetase: HRQ91_08735.
* 4-Hydroxy-2-oxoglutarate <=> Pyruvate + Glyoxylate (R00470, EC 4.1.3.42). Catalysed by 2-dehydro-3-deoxyphosphogluconate aldolase / (4S)-4-hydroxy-2-oxoglutarate aldolase: eda (HRQ91_09820), HRQ91_02700, eda (HRQ91_03900).
